A KEGG organism pathway
Organism: Pseudonocardia broussonetiae (Prokaryotes > Bacteria > Actinomycetota > Pseudonocardia)
Derived from the reference map by orthology, which does not show that the pathway is active here.

## Reaction sequence 1 (genes listed for only part of it)
1) Geranylgeranyl diphosphate => Prephytoene diphosphate. 2 Geranylgeranyl diphosphate <=> Diphosphate + Prephytoene diphosphate (R02065, EC 2.5.1.32). Catalysed by 15-cis-phytoene synthase: HOP40_30480.
2) Prephytoene diphosphate => 15-cis-Phytoene. Prephytoene diphosphate <=> Diphosphate + 15-cis-Phytoene (R04218, EC 2.5.1.32). Catalysed by 15-cis-phytoene synthase: HOP40_30480.
3) 15-cis-Phytoene => 15,9'-dicis-Phytofluene. Reaction R09653. No gene is listed for this step.
4) 15,9'-dicis-Phytofluene => 9,15,9'-tricis-zeta-Carotene. Reaction R09654. No gene is listed for this step.
5) 9,15,9'-tricis-zeta-Carotene => 9,9'-dicis-zeta-Carotene. Reaction R09655. No gene is listed for this step.
6) 9,9'-dicis-zeta-Carotene => 7,9,9'-tricis-Neurosporene. Reaction R09656. No gene is listed for this step.
7) 7,9,9'-tricis-Neurosporene => 7,9,7',9'-tetracis-Lycopene. Reaction R09658. No gene is listed for this step.
8) 7,9,7',9'-tetracis-Lycopene => Lycopene. Reaction R07512. No gene is listed for this step.
9) From the product of step 2: 15-cis-Phytoene => all-trans-Phytofluene. 15-cis-Phytoene + Acceptor <=> all-trans-Phytofluene + Reduced acceptor (R09692, EC 1.3.99.28, 1.3.99.29, 1.3.99.31). Catalysed by phytoene desaturase: HOP40_06035, HOP40_18025, crtI (HOP40_30470).
10) all-trans-Phytofluene => all-trans-zeta-Carotene. all-trans-Phytofluene + Acceptor <=> all-trans-zeta-Carotene + Reduced acceptor (R04787, EC 1.3.99.28, 1.3.99.29, 1.3.99.31). Catalysed by phytoene desaturase: HOP40_06035, HOP40_18025, crtI.
11) all-trans-zeta-Carotene => all-trans-Neurosporene. all-trans-zeta-Carotene + Reduced acceptor + Oxygen <=> all-trans-Neurosporene + 2 H2O + Acceptor (R04798, EC 1.3.99.26, 1.3.99.28, 1.3.99.31). Catalysed by phytoene desaturase: HOP40_06035, HOP40_18025, crtI.
12) all-trans-Neurosporene => Lycopene. all-trans-Neurosporene + Reduced acceptor + Oxygen <=> Lycopene + Acceptor + 2 H2O (R04800, EC 1.3.99.26, 1.3.99.31). Catalysed by phytoene desaturase: HOP40_06035, HOP40_18025, crtI.

## Reaction sequence 2 (genes listed for only part of it)
1) Lycopene <=> gamma-Carotene (R05341, EC 5.5.1.19). Catalysed by lycopene beta-cyclase: HOP40_24435.
2) gamma-Carotene <=> beta-Carotene (R03824, EC 5.5.1.19). Catalysed by lycopene beta-cyclase: HOP40_24435.
3) beta-Carotene => beta-Cryptoxanthin. Reaction R07558. No gene is listed for this step.
4) beta-Cryptoxanthin => Zeaxanthin. Reaction R07559. No gene is listed for this step.

## Further reactions
* delta-Carotene <=> alpha-Carotene (R06962, EC 5.5.1.19). Catalysed by lycopene beta-cyclase: HOP40_24435.
* Prephytoene diphosphate => 15-cis-Phytoene. Prephytoene diphosphate <=> all-trans-Phytoene + Diphosphate (R07270, EC 2.5.1.32). Catalysed by 15-cis-phytoene synthase: HOP40_30480.
* all-trans-Neurosporene <=> beta-Zeacarotene (R04801, EC 5.5.1.19). Catalysed by lycopene beta-cyclase: HOP40_24435.
* beta-Zeacarotene <=> 7,8-Dihydro-beta-carotene (R07856, EC 5.5.1.19). Catalysed by lycopene beta-cyclase: HOP40_24435.
* gamma-Carotene => Chlorobactene. gamma-Carotene + 2 Acceptor <=> Chlorobactene + 2 Reduced acceptor (R07541, EC 1.3.99.39). Catalysed by carotenoid phi-ring synthase / carotenoid chi-ring synthase: HOP40_24745.
* beta-Carotene => beta-Isorenieratene. beta-Carotene + 2 Acceptor <=> beta-Isorenieratene + 2 Reduced acceptor (R07857, EC 1.3.99.39). Catalysed by carotenoid phi-ring synthase / carotenoid chi-ring synthase: HOP40_24745.
* beta-Isorenieratene => Isorenieratene. beta-Isorenieratene + 2 Acceptor <=> Isorenieratene + 2 Reduced acceptor (R07858, EC 1.3.99.39). Catalysed by carotenoid phi-ring synthase / carotenoid chi-ring synthase: HOP40_24745.

The pathway described above: Carotenoid biosynthesis - Pseudonocardia broussonetiae
KEGG pathway pbro00906
Class: Metabolism > Metabolism of terpenoids and polyketides

## Modules complete in this genome
* Lycopene biosynthesis, geranylgeranyl-PP => lycopene (M00097)
